Organism: Oryza rufipogon
Source: OrufipogonCyc enzyme list, placed on PMN pathways by enzyme name (computationally predicted pathway/genome database)

Reaction steps:
1. S-adenosyl-L-methionine + H+ => S-adenosyl 3-(methylsulfanyl)propylamine + CO2 (EC 4.1.1.50)
   enzyme: S-adenosylmethionine decarboxylase, encoded by ORUFI09G10790, ORUFI09G11530, ORUFI02G25190, ORUFI04G18960, ORUFI05G02930, ORUFI05G08240
2. spermidine + S-adenosyl 3-(methylsulfanyl)propylamine => H+ + spermine + S-methyl-5'-thioadenosine (EC 2.5.1.22)
   enzyme: spermine synthase, encoded by ORUFI02G10900, ORUFI06G18050

Genes (8): ORUFI09G10790, ORUFI09G11530, ORUFI02G25190, ORUFI04G18960, ORUFI05G02930, ORUFI05G08240, ORUFI02G10900, ORUFI06G18050

Pathway name: spermine biosynthesis

Identifier: ARGSPECAT-PWY
Pathway class: Amide, Amidine, Amine, and Polyamine Biosynthesis
Part of: superpathway of polyamine biosynthesis
Linked pathways: spermine -> β-alanine biosynthesis; S-adenosyl-L-methionine -> S-adenosyl-L-methionine biosynthesis; spermidine -> spermidine biosynthesis I
Evidence in the reference record: experimental
References: PMID 3157043, 9573363

Summary (from the reference record of this pathway):
General Information: The polyamines (the most common of which are putrescine, spermidine and spermine) are a group of positively charged organic polycations that are involved in many biological processes, including binding to nucleic acids, stabilizing membranes, and stimulating several enzymes. In plants, polyamines have been involved in senescence and morphogenesis [PMID 11537482]. Their specific molecular functions in vivo are however not yet fully understood. putrescine and spermidine are found in all life forms, and spermine is found mostly in eukaryotes. spermine is formed by the addition of a propylamine moiety to spermidine, catalyzed by an aminopropyltransferase termed spermine synthase. The propylamine group is transferred from S-adenosyl 3-(methylthio)propylamine, which is produced by the action of the pyruvoyl-containing enzyme adenosylmethionine decarboxylase. The other product of the aminopropyltransferase reaction is S-methyl-5'-thioadenosine (MTA), which is recycled back to L-methionine.
